EMBL GEMs Paracoccus sanguinis DSM 29303: genome-scale metabolic model of Paracoccus sanguinis DSM 29303
Built automatically with CarveMe from the RefSeq genome (Machado et al. 2018, PMID 30192979).

The model has 1508 reactions, 1095 metabolites and 758 genes. Metabolites by compartment: cytosol 808, periplasm 166, extracellular space 121.
The model file names no subsystems; reactions are grouped by the subsystem or pathway that their identifiers have in BiGG, VMH, KEGG or MetaCyc, so a group may be only a fragment of its pathway.

Subsystems (reactions, genes):
- Cofactor and Prosthetic Group Biosynthesis: 128, 105
- Exchange and demand reactions: 123, 0
- Transport, Inner Membrane: 114, 71
- Glycerophospholipid metabolism: 98, 15
- Cell Envelope Biosynthesis: 91, 41
- Nucleotide Salvage Pathway: 79, 40
- Alternate Carbon Metabolism: 76, 62
- Transport, Outer Membrane Porin: 68, 3
- Membrane Lipid Metabolism: 57, 36
- Transport: 49, 35
- Inorganic Ion Transport and Metabolism: 44, 41
- Arginine and proline metabolism: 27, 25
- Transport, extracellular: 27, 19
- PHAs Metabolism: 24, 2
- Purine and Pyrimidine Biosynthesis: 22, 19
- Murein Recycling: 21, 15
- Tyrosine, Tryptophan, and Phenylalanine Metabolism: 21, 24
- Oxidative Phosphorylation: 20, 25
- Reactions with no subsystem: 18, 11
- Glycolysis / Gluconeogenesis: 18, 22
- Lysine metabolism: 16, 9
- Histidine metabolism: 16, 14
- Valine, leucine, and isoleucine metabolism: 15, 13
- Methionine Metabolism: 15, 12
- Transport, Outer Membrane: 13, 2
- Aromatic Compounds Degradation, B Ketoadipate pathway: 12, 11
- Threonine and Lysine Metabolism: 12, 19
- Murein Biosynthesis: 12, 9
- Cysteine Metabolism: 11, 16
- Glycine and Serine Metabolism: 11, 9
- Pentose phosphate pathway: 11, 9
- Folate Metabolism: 11, 9
- Lipopolysaccharide Biosynthesis / Recycling: 11, 9
- Citric Acid Cycle: 10, 11
- Nitrogen metabolism: 8, 6
- Tyrosine metabolism: 7, 6
- 4 hydroxyphenylacetate catabolism: 6, 5
- Nucleotides and nucleic acids: 6, 5
- Pyruvate metabolism: 6, 6
- Carbohydrates and related molecules: 6, 3
- Amino acids and related molecules: 6, 5
- Aromatic Compound degradation: 5, 3
- Lipids: 5, 1
- Amino Acid Metabolism: 5, 5
- Methylglyoxal Metabolism: 5, 2
- Anaplerotic Reactions: 5, 7
- NAD Metabolism: 5, 4
- Alanine and Aspartate Metabolism: 4, 8
- Energy Metabolism: 4, 1
- Central Metabolism: 4, 4
- Glutamate metabolism: 4, 8
- Glyoxylate and dicarboxylate metabolism: 4, 7
- Fatty Acid Degradation: 3, 4
- Vitamins and Cofactor Biosynthesis: 3, 3
- Butanoate metabolism: 3, 3
- Lysine biosynthesis: 3, 2
- Nucleotide Metabolism: 3, 4
- TCA cycle: 3, 4
- Sulfur metabolism: 3, 4
- Aromatic Compounds Degradation, Toluene Pathway: 3, 2
- Folate biosynthesis: 3, 1
- Pyrimidine catabolism: 3, 2
- Polyprenyl Metabolism: 3, 2
- Valine, leucine and isoleucine degradation: 3, 2
- Fatty acid activation: 3, 4
- Glycine, serine, alanine, and threonine metabolism: 3, 3
- Nucleotides: 2, 2
- Glycerolipid metabolism: 2, 3
- Glycine, serine and threonine metabolism: 2, 2
- Alternate Carbon and Nitrogen source, Amines and Polyamines Metabolism: 2, 2
- Other Amino Acid Metabolism: 2, 1
- Riboflavin metabolism: 2, 3
- Fructose and mannose metabolism: 2, 1
- Galactose metabolism: 2, 0
- Glyoxylate Metabolism: 2, 2
- Glutathione metabolism: 2, 3
- Biomass and maintenance functions: 2, 2
- Gluconeogenesis: 2, 3
- Respiration: 2, 2
- Pyrimidine metabolism: 2, 1
- Benzoate degradation: 1, 1
- Urea cycle and metabolism of amino groups: 1, 1
- Carbohydrate Metabolism: 1, 0
- Propanoate metabolism: 1, 2
- Thiamine metabolism: 1, 0
- Stickland Reaction: 1, 1
- Redox Metabolism: 1, 1
- beta-Alanine metabolism: 1, 0
- Starch and sucrose metabolism: 1, 0
- Cellulose Metabolism: 1, 1
- UTP/CTP de novo Synthesis: 1, 1
- Tetrahydrobiopterin: 1, 0
- Respiratory chain: 1, 0
- Methane metabolism: 1, 5
- Phosphate and sulfur: 1, 0
- Membrane bioenergetics: 1, 0
- Glycolysis: 1, 2
- One carbon pool by folate: 1, 0
- Membrane Metabolism: 1, 0
- Putative Transporters: 1, 0
- Purine metabolism: 1, 1
- Terpenoid backbone biosynthesis: 1, 1
- Channel-type facilitator: 1, 5
- Inositol phosphate metabolism: 1, 0
- 1 2 Propanediol Catabolism: 1, 1
- Inositol Metabolism: 1, 1
- Other: 1, 0
- Aromatic Acid Breakdown: 1, 1
- Homogentisate Pathway: 1, 1
- Vitamin B6 metabolism: 1, 2
- Pyridoxine Metabolism: 1, 1
- Pentose and glucuronate interconversions: 1, 0
- Cofactor Metabolism: 1, 0
- Alanine, aspartate and glutamate metabolism: 1, 2
- Oxidoreduction of electron transfer metabolites: 1, 1
- SUCC transport: 1, 1
- Lipopolysaccharide biosynthesis: 1, 0
- Cofactor and Prosthetic Group Metabolism: 1, 1
- Tryptophan metabolism: 1, 3
- Aminosugar metabolism: 1, 1
- UREA CYCLE: 1, 7
- Transport, ABC system: 1, 5

Biomass reaction Biomass reaction: 0.000215957 10-Formyltetrahydrofolate + 0.497466 L-Alanine + 0.000215957 S-Adenosyl-L-methionine + 0.286451 L-Arginine + 0.233442 L-Asparagine + 0.233442 L-Aspartate + 52.4155 ATP + 0.00504062 Calcium + 0.00504062 Chloride + 0.000557809 Coenzyme A + 9.68419e-05 Co2+ + 0.129292 CTP + 0.000686609 Cu2+ + 0.0886878 L-Cysteine + 0.0253397 DATP + 0.0261638 DCTP + 0.0261638 DGTP + 0.0253397 DTTP + 0.000215957 Flavin adenine dinucleotide oxidized + 0.00650293 Fe2+ + 0.00756142 Fe3+ + 0.254849 L-Glutamine + 0.254849 L-Glutamate + 0.59329 Glycine + 0.208303 GTP + 47.0666 H2O + 0.0917461 L-Histidine + 0.281354 L-Isoleucine + 0.189029 Potassium + 0.436303 L-Leucine + 0.332324 L-Lysine + 0.148832 L-Methionine + 0.00840103 Magnesium + 0.000215957 5,10-Methylenetetrahydrofolate + 0.000669178 Mn2+ + 9.68419e-05 Menaquinol 8 + 0.00177318 Nicotinamide adenine dinucleotide + 0.000432883 Nicotinamide adenine dinucleotide phosphate + 0.179414 L-Phenylalanine + 0.214074 L-Proline + 0.000215957 Pyridoxal 5'-phosphate + 0.000215957 Riboflavin + 0.208977 L-Serine + 0.004201 Sulfate + 0.000215957 5,6,7,8-Tetrahydrofolate + 0.000215957 Thiamine diphosphate + 0.245675 L-Threonine + 0.0550478 L-Tryptophan + 0.133541 L-Tyrosine + 0.0968419 Undecaprenyl-diphospho-N-acetylmuramoyl-(N-acetylglucosamine)-L-ala-D-glu-meso-2,6-diaminopimeloyl-D-ala-D-ala + 0.139553 UTP + 0.409798 L-Valine + 0.000330231 Zinc => 52.2462 ADP + 52.2462 H+ + 52.242 Phosphate + 0.749462 Diphosphate